A KEGG organism pathway
Organism: Actinoalloteichus hoggarensis (Prokaryotes > Bacteria > Actinomycetota > Actinoalloteichus)
Projected from a reference pathway through KEGG orthologs, so not all of it need apply to this organism.

[Reaction sequence 1]
Step 1: L-Glutamate => 4-Aminobutanoate. L-Glutamate <=> 4-Aminobutanoate + CO2 (R00261, EC 4.1.1.15). Catalysed by glutamate decarboxylase: gadB (AHOG_13445).
Step 2: 4-Aminobutanoate <=> Succinate semialdehyde. 4-Aminobutanoate + 2-Oxoglutarate <=> Succinate semialdehyde + L-Glutamate (R01648, EC 2.6.1.19). Catalysed by 4-aminobutyrate aminotransferase: davT (AHOG_10975).
Step 3: Succinate semialdehyde => Succinate. Succinate semialdehyde + NAD+ + H2O <=> Succinate + NADH + H+ (R00713, EC 1.2.1.16). Catalysed by succinate-semialdehyde dehydrogenase / glutarate-semialdehyde dehydrogenase: gabD2 (AHOG_10970). Alternatively: Succinate semialdehyde + NADP+ + H2O <=> Succinate + NADPH + H+ (R00714, EC 1.2.1.16, 1.2.1.79). Catalysed by succinate-semialdehyde dehydrogenase / glutarate-semialdehyde dehydrogenase: gabD2.

[Further reactions]
Acetyl-CoA <=> Acetoacetyl-CoA. 2 Acetyl-CoA <=> CoA + Acetoacetyl-CoA (R00238, EC 2.3.1.9). Catalysed by acetyl-CoA C-acetyltransferase: fadA1 (AHOG_03670), AHOG_06920.
(S)-3-Hydroxy-3-methylglutaryl-CoA => Acetoacetate + Acetyl-CoA. (S)-3-Hydroxy-3-methylglutaryl-CoA <=> Acetyl-CoA + Acetoacetate (R01360, EC 4.1.3.4). Catalysed by hydroxymethylglutaryl-CoA lyase: yngG (AHOG_24750).
Acetoacetate => Acetoacetyl-CoA. ATP + Acetoacetate + CoA <=> AMP + Diphosphate + Acetoacetyl-CoA (R01357, EC 6.2.1.16). Catalysed by acetoacetyl-CoA synthetase: acsA1 (AHOG_00785).
Succinate <=> Fumarate. Quinone + Succinate <=> Hydroquinone + Fumarate (R02164, EC 1.3.5.1). Catalysed by succinate dehydrogenase flavoprotein subunit: sdhA (AHOG_25365); succinate dehydrogenase iron-sulfur subunit: sdhB (AHOG_25370); succinate dehydrogenase cytochrome b subunit: AHOG_25355; succinate dehydrogenase membrane anchor subunit: AHOG_25360.
(R)-Malate <=> Pyruvate. (R)-Malate + NAD+ <=> Pyruvate + CO2 + NADH + H+ (R00215, EC 1.1.1.83). Catalysed by tartrate dehydrogenase/decarboxylase / D-malate dehydrogenase: dmlA (AHOG_18750).
Pyruvate => (S)-2-Acetolactate. (S)-2-Acetolactate + CO2 <=> 2 Pyruvate (R00226, EC 2.2.1.6). Catalysed by acetolactate synthase I/II/III large subunit: ilvB1 (AHOG_23840); acetolactate synthase I/III small subunit: ilvH (AHOG_23835).
(R)-Acetoin <=> (R,R)-Butane-2,3-diol. (R,R)-Butane-2,3-diol + NAD+ <=> (R)-Acetoin + NADH + H+ (R02946, EC 1.1.1.4). Catalysed by (R,R)-butanediol dehydrogenase / meso-butanediol dehydrogenase / diacetyl reductase: gutB (AHOG_13650).
Diacetyl => (R)-Acetoin. (R)-Acetoin + NAD+ <=> Diacetyl + NADH + H+ (R02855, EC 1.1.1.303). Catalysed by (R,R)-butanediol dehydrogenase / meso-butanediol dehydrogenase / diacetyl reductase: gutB.
Pyruvate => Acetyl-CoA. 2 Reduced ferredoxin + Acetyl-CoA + CO2 + 2 H+ <=> 2 Oxidized ferredoxin + Pyruvate + CoA (R01196, EC 1.2.7.11). Catalysed by 2-oxoglutarate/2-oxoacid ferredoxin oxidoreductase subunit alpha: korA (AHOG_02600); 2-oxoglutarate/2-oxoacid ferredoxin oxidoreductase subunit beta: korB (AHOG_02595).
Crotonoyl-CoA <=> (S)-3-Hydroxybutanoyl-CoA. (S)-3-Hydroxybutanoyl-CoA <=> Crotonoyl-CoA + H2O (R03026, EC 4.2.1.17). Catalysed by enoyl-CoA hydratase: AHOG_06140.
(S)-3-Hydroxybutanoyl-CoA <=> Acetoacetyl-CoA. (S)-3-Hydroxybutanoyl-CoA + NADP+ <=> Acetoacetyl-CoA + NADPH + H+ (R01976, EC 1.1.1.157). Catalysed by 3-hydroxybutyryl-CoA dehydrogenase: paaH (AHOG_17760).
Crotonoyl-CoA => Butanoyl-CoA. Butanoyl-CoA + NADP+ <=> Crotonoyl-CoA + NADPH + H+ (R09738, EC 1.3.1.86). Catalysed by crotonyl-CoA reductase: ccr (AHOG_15470).
Maleic acid <=> Fumarate (R01087, EC 5.2.1.1). Catalysed by maleate isomerase: AHOG_10950, maiA (AHOG_21400).
meso-2,3-Butanediol <=> (S)-Acetoin. meso-2,3-Butanediol + NAD+ <=> (S)-Acetoin + NADH + H+ (R10504, EC 1.1.1.-). Catalysed by (R,R)-butanediol dehydrogenase / meso-butanediol dehydrogenase / diacetyl reductase: gutB.

The pathway described above: Butanoate metabolism - Actinoalloteichus hoggarensis
KEGG pathway ahg00650
Class: Metabolism > Carbohydrate metabolism

[Modules complete in this genome]
GABA (gamma-Aminobutyrate) shunt (M00027)
